# Chromatin organisation > nucleosome remodeling

Organism: Eucalyptus grandis
Source: MapMan bin assignment (PLAZA 5.0)

Chromatin organisation > nucleosome remodeling > SWI/SNF chromatin remodeling complexes (26):
LOC104415386, Eucgr.F03477, LOC104432592, LOC104437709, LOC104443214, Eucgr.H00801, LOC104441923, LOC104454649, LOC104422708, Eucgr.K03476, LOC104426004, LOC104444534, LOC104445652, LOC104424565, LOC104432520, LOC104438480, LOC104450524, LOC104420597, LOC104456036, LOC104448964, LOC104448222, LOC104426003, LOC104418309, LOC104414603, LOC104450321,
LOC104418828

Chromatin organisation > nucleosome remodeling > ISWI chromatin remodeling complexes (12):
LOC104425713 LOC104417977 LOC104436938 LOC104421253 LOC104421485 LOC104440989 LOC104418801 LOC104436381 LOC104415085 LOC104424949 LOC104419521 LOC104418945

Chromatin organisation > nucleosome remodeling > INO80 chromatin remodeling complex (6):
LOC104428283 LOC104426826 LOC104449490 LOC104444719 LOC104449074 LOC104421918

Chromatin organisation > nucleosome remodeling > SWR1 chromatin remodeling complex (9):
- LOC104418432 (ruvB-like 2)
- LOC104419665 (transcription initiation factor TFIID subunit 14b)
- LOC104420642 (methyl-CpG-binding domain-containing protein 9)
- LOC104421323 (ruvB-like protein 1)
- LOC104421522 (actin-related protein 4)
- LOC104424301 (SWR1 complex subunit 2)
- LOC104425489 (protein PHOTOPERIOD-INDEPENDENT EARLY FLOWERING 1)
- LOC104426834 (SWR1-complex protein 4)
- LOC104434118 (SWR1 complex subunit 6)

Chromatin organisation > nucleosome remodeling > ETL1 chromatin remodeling complex (1):
LOC104432985

Chromatin organisation > nucleosome remodeling > CHD chromatin remodeling activities (2):
LOC104452684 LOC104445816

Chromatin organisation > nucleosome remodeling > other chromatin remodeling activities (20):
Eucgr.C01558, Eucgr.H03138, LOC104415304, LOC104415356, LOC104416020, LOC104420974, LOC104421195, LOC104421254, LOC104421871, LOC104424755, LOC104425383, LOC104426565, LOC104427449, LOC104434356, LOC104439267, LOC104440779, LOC104441054, LOC104441303, LOC104455368, LOC104456421

Identifier: 12.4
Parent bin: Chromatin organisation
Child terms with annotated genes: Chromatin organisation > nucleosome remodeling > SWI/SNF chromatin remodeling complexes (26); Chromatin organisation > nucleosome remodeling > ISWI chromatin remodeling complexes (12); Chromatin organisation > nucleosome remodeling > INO80 chromatin remodeling complex (6); Chromatin organisation > nucleosome remodeling > SWR1 chromatin remodeling complex (9); Chromatin organisation > nucleosome remodeling > ETL1 chromatin remodeling complex (1); Chromatin organisation > nucleosome remodeling > CHD chromatin remodeling activities (2); Chromatin organisation > nucleosome remodeling > other chromatin remodeling activities (20)
